Chorismate biosynthesis in Bacillus timonensis

Class: Metabolic intermediate biosynthesis. Proteins placed by automatic annotation (unreviewed entries).

Sub-pathway: chorismate from D-erythrose 4-phosphate and phosphoenolpyruvate
Step 2 of 7: 3-dehydroquinate synthase (EC 4.2.3.4). Genes: aroB (E1I69_01875, A0A4S3PZ20)
  7-phospho-2-dehydro-3-deoxy-D-arabino-heptonate = 3-dehydroquinate + phosphate [RHEA:21968]
Step 3 of 7: 3-dehydroquinate dehydratase (EC 4.2.1.10). Genes: aroQ (E1I69_18540, A0A4S3PLZ1)
  3-dehydroquinate = 3-dehydroshikimate + H2O [RHEA:21096]
Step 4 of 7: shikimate dehydrogenase (NADP(+)) (EC 1.1.1.25). Genes: aroE (E1I69_00620, A0A4S3PZJ9)
  shikimate + NADP(+) = 3-dehydroshikimate + NADPH + H(+) [RHEA:17737]
Step 5 of 7: shikimate kinase (EC 2.7.1.71). Genes: aroK (E1I69_18575, A0A4S3PN32)
  shikimate + ATP = 3-phosphoshikimate + ADP + H(+) [RHEA:13121]
Step 6 of 7: 3-phosphoshikimate 1-carboxyvinyltransferase (EC 2.5.1.19). Genes: aroA (E1I69_01925, A0A4S3PZ28)
  3-phosphoshikimate + phosphoenolpyruvate = 5-O-(1-carboxyvinyl)-3-phosphoshikimate + phosphate [RHEA:21256]
Step 7 of 7: chorismate synthase (EC 4.2.3.5). Genes: aroC (E1I69_01870, A0A4S3PYS8)
  5-O-(1-carboxyvinyl)-3-phosphoshikimate = chorismate + phosphate [RHEA:21020]
